Pathway: Porphyrin metabolism - Pseudomonas citronellolis
KEGG pathway pcq00860
Organism: Pseudomonas citronellolis (Prokaryotes > Bacteria > other Gammaproteobacteria > Pseudomonas)
Projected from a reference pathway through KEGG orthologs, so not all of it need apply to this organism.
Class: Metabolism > Metabolism of cofactors and vitamins

Porphyrins are a group of chemical compounds with the backbone ring structure consisting of four linked pyrrole units. Metal complexes of porphyrins, as well as those of corrinoids with the one-carbon shorter ring structure, play important biological roles. They include iron-containing heme, magnesium-containing chlorophyll, nickel-containing coenzyme F430 and cobalt-containing cobamide (such as vitamin B12 coenzyme) as shown in this map.

## Heme biosynthesis, plants and bacteria, glutamate => heme (module M00121, complete in this genome)
(1) L-Glutamate => L-Glutamyl-tRNA(Glu). tRNA(Glu) + L-Glutamate + ATP <=> L-Glutamyl-tRNA(Glu) + Diphosphate + AMP (R05578, EC 6.1.1.17). Catalysed by glutamyl-tRNA synthetase: gltX (PcP3B5_17560).
(2) L-Glutamyl-tRNA(Glu) => (S)-4-Amino-5-oxopentanoate. L-Glutamyl-tRNA(Glu) + NADPH + H+ <=> (S)-4-Amino-5-oxopentanoate + tRNA(Glu) + NADP+ (R04109, EC 1.2.1.70). Catalysed by glutamyl-tRNA reductase: hemA (PcP3B5_09690).
(3) (S)-4-Amino-5-oxopentanoate => 5-Aminolevulinate. 5-Aminolevulinate <=> (S)-4-Amino-5-oxopentanoate (R02272, EC 5.4.3.8). Catalysed by glutamate-1-semialdehyde 2,1-aminomutase: hemL_1 (PcP3B5_02400), hemL_2 (PcP3B5_09150), hemL1 (PcP3B5_13440).
(4) 5-Aminolevulinate => Porphobilinogen. 2 5-Aminolevulinate <=> Porphobilinogen + 2 H2O (R00036, EC 4.2.1.24). Catalysed by porphobilinogen synthase: hemB (PcP3B5_04380).
(5) Porphobilinogen => Hydroxymethylbilane. 4 Porphobilinogen + H2O <=> Hydroxymethylbilane + 4 Ammonia (R00084, EC 2.5.1.61). Catalysed by hydroxymethylbilane synthase: hemC (PcP3B5_04200).
(6) Hydroxymethylbilane => Uroporphyrinogen III. Hydroxymethylbilane <=> Uroporphyrinogen III + H2O (R03165, EC 4.2.1.75). Catalysed by uroporphyrinogen-III synthase: hemD (PcP3B5_04210).
(7) Uroporphyrinogen III => Coproporphyrinogen III. Uroporphyrinogen III <=> Coproporphyrinogen III + 4 CO2 (R03197, EC 4.1.1.37). Catalysed by uroporphyrinogen decarboxylase: hemE (PcP3B5_57850).
(8) Coproporphyrinogen III => Protoporphyrinogen IX. Coproporphyrinogen III + Oxygen <=> Protoporphyrinogen IX + 2 CO2 + 2 H2O (R03220, EC 1.3.3.3). Catalysed by coproporphyrinogen III oxidase: hemF (PcP3B5_00380). Alternatively: Coproporphyrinogen III + 2 S-Adenosyl-L-methionine <=> Protoporphyrinogen IX + 2 CO2 + 2 L-Methionine + 2 5'-Deoxyadenosine (R06895, EC 1.3.98.3). Catalysed by oxygen-independent coproporphyrinogen III oxidase: hemN_2 (PcP3B5_27660), hemN_3 (PcP3B5_35940).
(9) Protoporphyrinogen IX => Protoporphyrin. Protoporphyrinogen IX + 3 Acceptor <=> Protoporphyrin + 3 Reduced acceptor (R12605, EC 1.3.99.-). Catalysed by protoporphyrinogen IX oxidase: PcP3B5_07230.
(10) Protoporphyrin => Heme. Protoporphyrin + Fe2+ <=> Heme + 2 H+ (R00310, EC 4.98.1.1). Catalysed by protoporphyrin/coproporphyrin ferrochelatase: hemH (PcP3B5_09800).

## Cobalamin biosynthesis, cobyrinate a,c-diamide => cobalamin (module M00122, complete in this genome)
(1) Cob(II)yrinate a,c diamide => Adenosyl cobyrinate a,c diamide. 2 ATP + 2 Cob(II)yrinate a,c diamide + [Reduced NADPH---hemoprotein reductase] <=> 2 Triphosphate + 2 Adenosyl cobyrinate a,c diamide + [Oxidized NADPH---hemoprotein reductase] (R12184, EC 2.5.1.17). Catalysed by cob(I)alamin adenosyltransferase: yvqK (PcP3B5_12340); cob(I)alamin adenosyltransferase: btuR (PcP3B5_15440).
(2) Adenosyl cobyrinate a,c diamide => Adenosyl cobyrinate hexaamide. Adenosyl cobyrinate a,c diamide + 4 L-Glutamine + 4 ATP + 4 H2O <=> Adenosyl cobyrinate hexaamide + 4 L-Glutamate + 4 Orthophosphate + 4 ADP (R05225, EC 6.3.5.10). Catalysed by adenosylcobyric acid synthase: cobQ (PcP3B5_15490).
(3) Adenosyl cobyrinate hexaamide => Adenosyl cobinamide. ATP + Adenosyl cobyrinate hexaamide + (R)-1-Aminopropan-2-ol <=> ADP + Orthophosphate + Adenosyl cobinamide (R07302, EC 6.3.1.10). Catalysed by cobalamin biosynthesis protein CobC: cobD (PcP3B5_15480); adenosylcobinamide-phosphate synthase: PcP3B5_15470.
(4) Adenosyl cobinamide => Adenosyl cobinamide phosphate. Adenosyl cobinamide + ATP <=> Adenosyl cobinamide phosphate + ADP (R05221, EC 2.7.1.156). Catalysed by adenosylcobinamide kinase / adenosylcobinamide-phosphate guanylyltransferase: cobP (PcP3B5_15500). Alternatively: Adenosyl cobinamide + GTP <=> Adenosyl cobinamide phosphate + GDP (R06558, EC 2.7.1.156). Catalysed by adenosylcobinamide kinase / adenosylcobinamide-phosphate guanylyltransferase: cobP.
- Alternative to steps 3-4: Adenosyl cobyrinate hexaamide => Adenosyl cobinamide phosphate. Adenosyl cobyrinate hexaamide + D-1-Aminopropan-2-ol O-phosphate + ATP <=> Adenosyl cobinamide phosphate + ADP + Orthophosphate (R06529, EC 6.3.1.10). Catalysed by cobalamin biosynthesis protein CobC: cobD; adenosylcobinamide-phosphate synthase: PcP3B5_15470.
(5) Adenosyl cobinamide phosphate => Adenosine-GDP-cobinamide. Adenosyl cobinamide phosphate + GTP <=> Adenosine-GDP-cobinamide + Diphosphate (R05222, EC 2.7.7.62). Catalysed by adenosylcobinamide kinase / adenosylcobinamide-phosphate guanylyltransferase: cobP.
(6) New starting compound: Dimethylbenzimidazole => N1-(5-Phospho-alpha-D-ribosyl)-5,6-dimethylbenzimidazole. Nicotinate D-ribonucleotide + Dimethylbenzimidazole <=> Nicotinate + N1-(5-Phospho-alpha-D-ribosyl)-5,6-dimethylbenzimidazole + H+ (R04148, EC 2.4.2.21). Catalysed by nicotinate-nucleotide--dimethylbenzimidazole phosphoribosyltransferase: cobT (PcP3B5_15510).
(7) N1-(5-Phospho-alpha-D-ribosyl)-5,6-dimethylbenzimidazole => alpha-Ribazole. N1-(5-Phospho-alpha-D-ribosyl)-5,6-dimethylbenzimidazole + H2O <=> alpha-Ribazole + Orthophosphate (R04594, EC 3.1.3.73). Catalysed by alpha-ribazole phosphatase: pspB (PcP3B5_15520).
(8) Adenosine-GDP-cobinamide + alpha-Ribazole => Cobamide coenzyme. Cobamide coenzyme + GMP <=> Adenosine-GDP-cobinamide + alpha-Ribazole (R05223, EC 2.7.8.26). Catalysed by adenosylcobinamide-GDP ribazoletransferase: cobS (PcP3B5_15530).

## Siroheme biosynthesis, glutamyl-tRNA => siroheme (module M00846, complete in this genome)
(1) L-Glutamyl-tRNA(Glu) => (S)-4-Amino-5-oxopentanoate. Reaction R04109 (hemA), as in step 2 of module M00121.
(2) (S)-4-Amino-5-oxopentanoate => 5-Aminolevulinate. Reaction R02272 (hemL_1, hemL_2, hemL1), as in step 3 of module M00121.
(3) 5-Aminolevulinate => Porphobilinogen. Reaction R00036 (hemB), as in step 4 of module M00121.
(4) Porphobilinogen => Hydroxymethylbilane. Reaction R00084 (hemC), as in step 5 of module M00121.
(5) Hydroxymethylbilane => Uroporphyrinogen III. Reaction R03165 (hemD), as in step 6 of module M00121.
(6) Uroporphyrinogen III => Precorrin 2. 2 S-Adenosyl-L-methionine + Uroporphyrinogen III <=> 2 S-Adenosyl-L-homocysteine + Precorrin 2 (R03194, EC 2.1.1.107). Catalysed by uroporphyrin-III C-methyltransferase / precorrin-2 dehydrogenase / sirohydrochlorin ferrochelatase: cysG (PcP3B5_37910); uroporphyrin-III C-methyltransferase: sumT_2 (PcP3B5_39230); uroporphyrin-III C-methyltransferase: hemX (PcP3B5_04220).
(7) Precorrin 2 => Sirohydrochlorin. Precorrin 2 + NAD+ <=> Sirohydrochlorin + NADH + H+ (R03947, EC 1.3.1.76). Catalysed by uroporphyrin-III C-methyltransferase / precorrin-2 dehydrogenase / sirohydrochlorin ferrochelatase: cysG.
(8) Sirohydrochlorin => Siroheme. Siroheme + 2 H+ <=> Fe2+ + Sirohydrochlorin (R02864, EC 4.99.1.4). Catalysed by uroporphyrin-III C-methyltransferase / precorrin-2 dehydrogenase / sirohydrochlorin ferrochelatase: cysG.

## Cobalamin biosynthesis, aerobic, uroporphyrinogen III => precorrin 2 => cobyrinate a,c-diamide (module M00925, partly present)
(1) Uroporphyrinogen III => Precorrin 2. Reaction R03194 (cysG, sumT_2, hemX), as in step 6 of module M00846.
(2) Precorrin 2 => Precorrin 3A. S-Adenosyl-L-methionine + Precorrin 2 <=> S-Adenosyl-L-homocysteine + Precorrin 3A + H+ (R03948, EC 2.1.1.130). Catalysed by precorrin-2/cobalt-factor-2 C20-methyltransferase: cobI (PcP3B5_08180).
(3) Precorrin 3A => Precorrin 3B. Precorrin 3A + Oxygen + NADH + H+ <=> Precorrin 3B + NAD+ + H2O (R05217, EC 1.14.13.83). Catalysed by precorrin-3B synthase: sir_1 (PcP3B5_08200).
(4) Precorrin 3B => Precorrin 4. S-Adenosyl-L-methionine + Precorrin 3B <=> S-Adenosyl-L-homocysteine + Precorrin 4 (R05180, EC 2.1.1.131). Catalysed by cobalt-precorrin 5A hydrolase / cobalt-factor III methyltransferase / precorrin-3B C17-methyltransferase: cobJ (PcP3B5_08170).
(5) Precorrin 4 => Precorrin 5. S-Adenosyl-L-methionine + Precorrin 4 <=> S-Adenosyl-L-homocysteine + Precorrin 5 (R05181, EC 2.1.1.133). Catalysed by precorrin-4/cobalt-precorrin-4 C11-methyltransferase: cobM (PcP3B5_08350).
(6) Precorrin 5 => Precorrin 6X. Precorrin 6X + Acetate + S-Adenosyl-L-homocysteine <=> Precorrin 5 + S-Adenosyl-L-methionine + H2O (R05219, EC 2.1.1.152). Catalysed by precorrin-6A synthase: sumT_1 (PcP3B5_15360).
(7) Precorrin 6X => Precorrin 6Y. Precorrin 6Y + NADP+ <=> Precorrin 6X + NADPH + H+ (R05150, EC 1.3.1.54). Catalysed by precorrin-6A/cobalt-precorrin-6A reductase: cobK (PcP3B5_08230).
(8) Precorrin 6Y => Precorrin 8X. 2 S-Adenosyl-L-methionine + Precorrin 6Y <=> 2 S-Adenosyl-L-homocysteine + Precorrin 8X + CO2 (R05149, EC 2.1.1.132). Catalysed by precorrin-6B C5,15-methyltransferase / cobalt-precorrin-6B C5,C15-methyltransferase: cobL (PcP3B5_08220).
(9) Precorrin 8X <=> Hydrogenobyrinate (R05177, EC 5.4.99.61). Catalysed by precorrin-8X/cobalt-precorrin-8 methylmutase: cobH (PcP3B5_08190).
(10) Hydrogenobyrinate => Hydrogenobyrinate a,c diamide. Hydrogenobyrinate + 2 L-Glutamine + 2 ATP + 2 H2O <=> Hydrogenobyrinate a,c diamide + 2 Orthophosphate + 2 L-Glutamate + 2 ADP (R05224, EC 6.3.5.9). Catalysed by cobyrinic acid a,c-diamide synthase: cobB_3 (PcP3B5_15450).
(11) Hydrogenobyrinate a,c diamide => Cob(II)yrinate a,c diamide. Hydrogenobyrinate a,c diamide + Cobalt ion + ATP + H2O <=> Cob(II)yrinate a,c diamide + Orthophosphate + ADP + H+ (R05227, EC 6.6.1.2). Catalysed by cobaltochelatase CobN: cobN (PcP3B5_08310).

## Cobalamin biosynthesis, anaerobic, uroporphyrinogen III => sirohydrochlorin => cobyrinate a,c-diamide (module M00924, partly present)
(1) Uroporphyrinogen III => Precorrin 2. Reaction R03194 (cysG, sumT_2, hemX), as in step 6 of module M00846.
(2) Precorrin 2 => Sirohydrochlorin. Reaction R03947 (cysG), as in step 7 of module M00846.
(3) Sirohydrochlorin => Cobalt-sirohydrochlorin. Reaction R05807. No gene is listed for this step.
(4) Cobalt-sirohydrochlorin => Cobalt-factor III. Cobalt-sirohydrochlorin + S-Adenosyl-L-methionine <=> Cobalt-factor III + S-Adenosyl-L-homocysteine (R05808, EC 2.1.1.151). Catalysed by precorrin-2/cobalt-factor-2 C20-methyltransferase: cobI.
(5) Cobalt-factor III => Cobalt-precorrin 4. S-Adenosyl-L-methionine + Cobalt-factor III + Reduced acceptor <=> S-Adenosyl-L-homocysteine + Cobalt-precorrin 4 + Acceptor (R11580, EC 2.1.1.272). Catalysed by cobalt-precorrin 5A hydrolase / cobalt-factor III methyltransferase / precorrin-3B C17-methyltransferase: cobJ.
(6) Cobalt-precorrin 4 => Cobalt-precorrin 5A. Cobalt-precorrin 4 + S-Adenosyl-L-methionine <=> Cobalt-precorrin 5A + S-Adenosyl-L-homocysteine (R05810, EC 2.1.1.271). Catalysed by precorrin-4/cobalt-precorrin-4 C11-methyltransferase: cobM.
(7) Cobalt-precorrin 5A => Cobalt-precorrin 5B. Cobalt-precorrin 5A + H2O <=> Cobalt-precorrin 5B + Acetaldehyde (R07772, EC 3.7.1.12). Catalysed by cobalt-precorrin 5A hydrolase: PcP3B5_08340; cobalt-precorrin 5A hydrolase / cobalt-factor III methyltransferase / precorrin-3B C17-methyltransferase: cobJ.
(8) Cobalt-precorrin 5B => Cobalt-precorrin 6. Reaction R07773. No gene is listed for this step.
(9) Cobalt-precorrin 6 => Cobalt-dihydro-precorrin 6. Cobalt-precorrin 6 + NADH + H+ <=> Cobalt-dihydro-precorrin 6 + NAD+ (R05812, EC 1.3.1.106). Catalysed by precorrin-6A/cobalt-precorrin-6A reductase: cobK.
(10) Cobalt-dihydro-precorrin 6 => Cobalt-precorrin 7. Cobalt-dihydro-precorrin 6 + S-Adenosyl-L-methionine <=> Cobalt-precorrin 7 + S-Adenosyl-L-homocysteine + CO2 (R07774, EC 2.1.1.196). Catalysed by precorrin-6B C5,15-methyltransferase / cobalt-precorrin-6B C5,C15-methyltransferase: cobL.
(11) Cobalt-precorrin 7 => Cobalt-precorrin 8. Cobalt-precorrin 7 + S-Adenosyl-L-methionine <=> Cobalt-precorrin 8 + S-Adenosyl-L-homocysteine (R07775, EC 2.1.1.289). Catalysed by precorrin-6B C5,15-methyltransferase / cobalt-precorrin-6B C5,C15-methyltransferase: cobL.
(12) Cobalt-precorrin 8 <=> Cobyrinate (R05814, EC 5.4.99.60). Catalysed by precorrin-8X/cobalt-precorrin-8 methylmutase: cobH.
(13) Cobyrinate => Cob(II)yrinate a,c diamide. Cobyrinate + 2 L-Glutamine + 2 ATP + 2 H2O <=> Cob(II)yrinate a,c diamide + 2 L-Glutamate + 2 ADP + 2 Orthophosphate (R05815, EC 6.3.5.11). Catalysed by cobyrinic acid a,c-diamide synthase: cobB_3.

## Further reactions
- Coproporphyrin III => Fe-coproporphyrin III. Fe-coproporphyrin III + 2 H+ <=> Coproporphyrin III + Fe2+ (R11329, EC 4.99.1.9). Catalysed by protoporphyrin/coproporphyrin ferrochelatase: hemH.
- Cob(I)yrinate a,c diamide => Adenosyl cobyrinate a,c diamide. Cob(I)yrinate a,c diamide + ATP <=> Adenosyl cobyrinate a,c diamide + Triphosphate (R05220, EC 2.5.1.17). Catalysed by cob(I)alamin adenosyltransferase: yvqK; cob(I)alamin adenosyltransferase: btuR.
- Uroporphyrinogen I => Coproporphyrinogen I. Uroporphyrinogen I <=> Coproporphyrinogen I + 4 CO2 (R04972, EC 4.1.1.37). Catalysed by uroporphyrinogen decarboxylase: hemE.
- Protoporphyrin => Magnesium protoporphyrin. ATP + Protoporphyrin + Magnesium cation + H2O <=> ADP + Orthophosphate + Magnesium protoporphyrin + 2 H+ (R03877, EC 6.6.1.1). Catalysed by magnesium chelatase subunit I: bchI (PcP3B5_08260).
- Fe2+ => Fe3+. Oxygen + 4 Fe2+ + 4 H+ <=> 4 Fe3+ + 2 H2O (R00078, EC 1.16.3.1). Catalysed by bacterioferritin: bfr_1 (PcP3B5_07850), bfr_2 (PcP3B5_14070).
- Heme => Heme O. Heme + H2O + trans,trans-Farnesyl diphosphate <=> Heme O + Diphosphate (R07411, EC 2.5.1.141). Catalysed by heme o synthase: ctaB (PcP3B5_01600), cyoE (PcP3B5_10630).
- Heme O => Heme A. Heme O + H2O + 2 Acceptor <=> Heme A + 2 Reduced acceptor (R07412, EC 1.17.99.9). Catalysed by heme a synthase: ctaA (PcP3B5_01590).
- Heme => Biliverdin-IX-delta + Fe2+. Heme + 3 Reduced acceptor + 3 Oxygen <=> Biliverdin-IX-delta + CO + Fe2+ + 3 Acceptor + 3 H2O (R11816, EC 1.14.99.58). Catalysed by heme oxygenase (biliverdin-IX-beta and delta-forming): PcP3B5_29520; heme oxygenase (biliverdin-IX-beta and delta-forming): PcP3B5_12440.
- Heme => Biliverdin-IX-beta + Fe2+. Heme + 3 Reduced acceptor + 3 Oxygen <=> Biliverdin-IX-beta + CO + Fe2+ + 3 Acceptor + 3 H2O (R11817, EC 1.14.99.58). Catalysed by heme oxygenase (biliverdin-IX-beta and delta-forming): PcP3B5_29520; heme oxygenase (biliverdin-IX-beta and delta-forming): PcP3B5_12440.
- Cob(I)alamin => Cobamide coenzyme. ATP + Cob(I)alamin <=> Triphosphate + Cobamide coenzyme (R01492, EC 2.5.1.154, 2.5.1.17). Catalysed by cob(I)alamin adenosyltransferase: yvqK; ethanolamine utilization cobalamin adenosyltransferase: PcP3B5_53410; cob(I)alamin adenosyltransferase: btuR.
- Cobinamide => Adenosyl cobinamide. ATP + Cobinamide <=> Triphosphate + Adenosyl cobinamide (R07268, EC 2.5.1.17). Catalysed by cob(I)alamin adenosyltransferase: yvqK; cob(I)alamin adenosyltransferase: btuR.

## Modules complete in this genome
- Heme biosynthesis, plants and bacteria, glutamate => heme (M00121)
- Cobalamin biosynthesis, cobyrinate a,c-diamide => cobalamin (M00122)
- Siroheme biosynthesis, glutamyl-tRNA => siroheme (M00846)
